Pyridoxine 5'-phosphate biosynthesis in Geopseudomonas guangdongensis

Class: Cofactor biosynthesis. Proteins placed by automatic annotation (unreviewed entries).

Sub-pathway: pyridoxine 5'-phosphate from D-erythrose 4-phosphate
Step 2 of 5: 4-phosphoerythronate dehydrogenase (EC 1.1.1.290). Genes: pdxB (SAMN05216580_2403, A0A1H2HM22)
  4-phospho-D-erythronate + NAD(+) = (R)-3-hydroxy-2-oxo-4-phosphooxybutanoate + NADH + H(+) [RHEA:18829]
Step 3 of 5: phosphoserine transaminase (EC 2.6.1.52). Genes: serC (SAMN05216580_1768, A0A1H2GG40)
  O-phospho-L-serine + 2-oxoglutarate = 3-phosphooxypyruvate + L-glutamate [RHEA:14329]
  4-(phosphooxy)-L-threonine + 2-oxoglutarate = (R)-3-hydroxy-2-oxo-4-phosphooxybutanoate + L-glutamate [RHEA:16573]
Step 4 of 5: 4-hydroxythreonine-4-phosphate dehydrogenase (EC 1.1.1.262). Genes: pdxA (SAMN05216580_1258, A0A1H2FK21)
  4-(phosphooxy)-L-threonine + NAD(+) = 3-amino-2-oxopropyl phosphate + CO2 + NADH [RHEA:32275]
Step 5 of 5: pyridoxine 5'-phosphate synthase (EC 2.6.99.2). Genes: pdxJ (SAMN05216580_0221, A0A1H2E1V1)
  3-amino-2-oxopropyl phosphate + 1-deoxy-D-xylulose 5-phosphate = pyridoxine 5'-phosphate + phosphate + 2 H2O + H(+) [RHEA:15265]
